DUMP biosynthesis in Geodermatophilus obscurus DSM 43160

Class: Pyrimidine metabolism. Proteins placed by automatic annotation (unreviewed entries).

Sub-pathway: dUMP from dCTP
Step 1 of 1: dCTP deaminase (dUMP-forming) (EC 3.5.4.30). Genes: dcd (Gobs_4811, D2S5U2)
  dCTP + 2 H2O = dUMP + NH4(+) + diphosphate [RHEA:19205]

Sub-pathway: dUMP from dCTP (dUTP route)
Step 2 of 2: dUTP diphosphatase (EC 3.6.1.23). Genes: dut (Gobs_1871, D2SEA2)
  dUTP + H2O = dUMP + diphosphate + H(+) [RHEA:10248]
